Organism: Homo sapiens
Evidence: text mining, prediction, high-throughput screens or automatic expansion of pathway diagrams; not curated as such by hand

Text-mined or predicted regulation:
- Transcription factors without a cited paper, each regulates transcription of [this gene product]: STAT3 [ENCODE]

Target: hsa-miR-944
Identifier: MIMAT0004987